One subsystem of EMBL GEMs Mitsuaria chitosanitabida NBRC 102408, a genome-scale metabolic model of Mitsuaria chitosanitabida NBRC 102408: 10 reactions and 7 genes.
The model file names no subsystems; reactions are grouped by the subsystem or pathway that their identifiers have in BiGG, VMH, KEGG or MetaCyc, so a group may be only a fragment of its pathway.

- Dopamine + H2O + O2 → 3,4-Dihydroxyphenylacetaldehyde + Hydrogen peroxide + Ammonium in the periplasm. 4-(2-Aminoethyl)-1,2-benzenediol:oxygen oxidoreductase(deaminating)(flavin-containing) (EC 1.4.99.4), no gene assigned.
- Allantoin + H2O → Allantoate + H+ in the cytosol. Allantoinase (EC 3.5.2.5), encoded by WP_067061813.1.
- Cyanate + 3 H+ + Bicarbonate → 2 CO2 + Ammonium in the cytosol. Cyanate aminohydrolase (EC 4.2.1.104), no gene assigned.
- CO2 + 5,10-Methylenetetrahydrofolate + NADH + Ammonium → Glycine + NAD+ + 5,6,7,8-Tetrahydrofolate in the cytosol. GLYCL 2 (EC 2.1.2.10), encoded by WP_067064422.1.
- Ubiquinol-8 [cytosol] + Nitrate [periplasm] → Ubiquinone-8 [cytosol] + H2O [periplasm] + Nitrite [periplasm]. Nitrate reductase (Ubiquinol-8), encoded by WP_067061758.1 and WP_067061761.1 and WP_067061764.1.
- Menaquinol 8 [cytosol] + Nitrate [periplasm] → Menaquinone 8 [cytosol] + H2O [periplasm] + Nitrite [periplasm]. Nitrate reductase (Menaquinol-8) (periplasm) (EC 1.7.99.4), encoded by WP_067061758.1 and WP_067061761.1 and WP_067061764.1.
- NADH + 2 Nitric oxide + 2 O2 → H+ + NAD+ + 2 Nitrate in the cytosol. Nitric oxide dioxygenase (EC 1.14.12.17), encoded by WP_067064678.1.
- 2 H+ + Nitrate + 2 Reduced ferredoxin → H2O + Nitrite + 2 Oxidized ferredoxin in the cytosol. Ferredoxin-nitrate reductase (EC 1.7.7.2), encoded by WP_067069896.1.
- NADPH + 2 Nitric oxide + 2 O2 → H+ + NADP+ + 2 Nitrate in the cytosol. Nitric oxide dioxygenase (EC 1.14.12.17), encoded by WP_067064678.1.
- 2 H+ + H2O + (-)-Ureidoglycolate → CO2 + Glyoxylate + 2 Ammonium in the cytosol. Ureidoglycolate hydrolase (EC 3.5.3.19), no gene assigned.

Genes: WP_067061813.1, WP_067064422.1, WP_067069896.1, WP_067061758.1, WP_067061761.1, WP_067061764.1, WP_067064678.1

Subsystem: Nitrogen metabolism